Organism: Marinobacter manganoxydans MnI7-9. Proteins placed by automatic annotation (unreviewed entries).

Member: glycerol-3-phosphate dehydrogenase [NAD(P)(+)] (EC 1.1.1.94); glycerol-3-phosphate dehydrogenase (NAD(+)) (EC 1.1.1.8). Genes: gpsA (KYE_06718, G6YR54)
  sn-glycerol 3-phosphate + NAD(+) = dihydroxyacetone phosphate + NADH + H(+) [RHEA:11092]
  sn-glycerol 3-phosphate + NADP(+) = dihydroxyacetone phosphate + NADPH + H(+) [RHEA:11096]

Pathway: glycerophospholipid metabolism (membrane lipid metabolism) in Marinobacter manganoxydans MnI7-9.
